# Limonene and pinene degradation - Mycobacterium spongiae
KEGG pathway mspg00903
Organism: Mycobacterium spongiae (Prokaryotes > Bacteria > Actinomycetota > Mycobacterium)
Derived from the reference map by orthology, which does not show that the pathway is active here.
Class: Metabolism > Metabolism of terpenoids and polyketides

## Reactions
- Perillyl aldehyde => Perillic acid. Perillyl aldehyde + H2O + NAD+ <=> Perillic acid + NADH + H+ (R06366, EC 1.2.1.3). Catalysed by aldehyde dehydrogenase (NAD+): F6B93_01355, F6B93_01810, F6B93_02445, F6B93_15945, F6B93_16980, F6B93_19900.
- (R)-Limonene => Limonene-1,2-epoxide. (R)-Limonene + NADH + Oxygen + H+ <=> Limonene-1,2-epoxide + NAD+ + H2O (R06398, EC 1.14.13.107). Catalysed by limonene 1,2-monooxygenase: F6B93_11665, F6B93_20790.
- Limonene-1,2-epoxide => Limonene-1,2-diol. Limonene-1,2-epoxide + H2O <=> Limonene-1,2-diol (R05784, EC 3.3.2.8). Catalysed by limonene-1,2-epoxide hydrolase: F6B93_07980.
- (S)-Limonene => (4S)-Limonene-1,2-epoxide. (S)-Limonene + NADH + H+ + Oxygen <=> (4S)-Limonene-1,2-epoxide + NAD+ + H2O (R09385, EC 1.14.13.107). Catalysed by limonene 1,2-monooxygenase: F6B93_11665, F6B93_20790.
- (4S)-Limonene-1,2-epoxide => (1R,2R,4S)-Limonene-1,2-diol. (4S)-Limonene-1,2-epoxide + H2O <=> (1R,2R,4S)-Limonene-1,2-diol (R09387, EC 3.3.2.8). Catalysed by limonene-1,2-epoxide hydrolase: F6B93_07980.
- (S)-Limonene => (4S)-Limonene-1,2-epoxide. (S)-Limonene + NADPH + Oxygen + H+ <=> (4S)-Limonene-1,2-epoxide + NADP+ + H2O (R09389, EC 1.14.13.107). Catalysed by limonene 1,2-monooxygenase: F6B93_11665, F6B93_20790.
- (R)-Limonene => Limonene-1,2-epoxide. (R)-Limonene + NADPH + Oxygen + H+ <=> Limonene-1,2-epoxide + NADP+ + H2O (R09393, EC 1.14.13.107). Catalysed by limonene 1,2-monooxygenase: F6B93_11665, F6B93_20790.
